AGORA2 Risungbinella massiliensis GD1: Galactose metabolism
Organism: Risungbinella massiliensis GD1
4 reactions and 6 genes.

- 6-Phospho-D-galactose <-> D-Tagatose 6-phosphate in the cytosol. galactose-6-phosphate isomerase (EC 5.3.1.26), encoded by VJ09_RS01700 or VJ09_RS01695.
- D-Glucose 1-phosphate + H+ + UTP <-> Diphosphate + UDPglucose in the cytosol. UTP-Glucose-1-Phosphate Uridylyltransferase (EC 2.7.7.9), encoded by VJ09_RS06410.
- UDPglucose <-> UDP-D-galactose(2-) in the cytosol. UDPglucose 4-Epimerase (EC 5.1.3.2), encoded by VJ09_RS04570 or VJ09_RS09935.
- D-Tagatose 1,6-biphosphate <-> Dihydroxyacetone phosphate + Glyceraldehyde 3-phosphate in the cytosol. Tagatose-bisphosphate aldolase (EC 4.1.2.40), encoded by VJ09_RS01685.

Genes: VJ09_RS01700, VJ09_RS01695, VJ09_RS06410, VJ09_RS01685, VJ09_RS04570, VJ09_RS09935